One subsystem of EMBL GEMs Belnapia rosea CGMCC 1 10758, a genome-scale metabolic model of Belnapia rosea CGMCC 1 10758: 3 reactions and 7 genes.
The model file names no subsystems; reactions are grouped by the subsystem or pathway that their identifiers have in BiGG, VMH, KEGG or MetaCyc, so a group may be only a fragment of its pathway.

reaction | equation | compartment | EC | gene rule | PMID
Choline dehydrogenase | Choline + NAD+ => Betaine aldehyde + H+ + NADH | cytosol | 1.1.1.1 | WP_090561071.1 or WP_090562110.1 or WP_090566278.1 | -
D amino acid oxidase | D-Alanine + H2O + O2 => Hydrogen peroxide + Ammonium + Pyruvate | cytosol | 1.4.3.3 | WP_090561190.1 | -
G glutamyltransferase | L-Alanine + Reduced glutathione => Cys-Gly + 5 L Glutamyl L alanine | cytosol | 2.3.2.2 | WP_090566812.1 or (WP_090565357.1 and WP_090565433.1) | -

Genes: WP_090561071.1, WP_090562110.1, WP_090566278.1, WP_090561190.1, WP_090566812.1, WP_090565357.1, WP_090565433.1

Subsystem: Other Amino Acid Metabolism